Organism: Calamus simplicifolius
Source: MapMan bin assignment (PLAZA 5.0)

Genes assigned to this bin (8):
CALSI_Maker00011143, CALSI_Maker00012326, CALSI_Maker00012337, CALSI_Maker00028702, CALSI_Maker00034288, CALSI_Maker00036855, CALSI_Maker00046419, CALSI_Maker00046421

MapMan bin: Protein biosynthesis > ribosome biogenesis > large ribosomal subunit (LSU) > LSU processome > 60S ribosomal subunit cytoplasmic maturation > maturation factor (NSA2)
Identifier: 17.1.2.2.3.3
Parent bin: Protein biosynthesis > ribosome biogenesis > large ribosomal subunit (LSU) > LSU processome > 60S ribosomal subunit cytoplasmic maturation
